XMP biosynthesis via de novo pathway in Prosthecodimorpha hirschii

Class: Purine metabolism. Proteins placed by automatic annotation (unreviewed entries).

Sub-pathway: XMP from IMP
Step 1 of 1: IMP dehydrogenase (EC 1.1.1.205). Genes: guaB (ABB55_00095, A0A0P6VIB6)
  IMP + NAD(+) + H2O = XMP + NADH + H(+) [RHEA:11708]
